Organism: Utricularia gibba
Source: MapMan bin assignment (PLAZA 5.0)

Genes assigned to this bin (4):
unitig_32.g11237, unitig_32.g11238, unitig_32.g11239, unitig_748.g7722

MapMan bin: External stimuli response > pathogen > defense mechanisms > systemic acquired resistance (SAR) > pipecolic acid metabolism > pipecolate oxidase (SOX)
Identifier: 26.9.3.1.5.4
Parent bin: External stimuli response > pathogen > defense mechanisms > systemic acquired resistance (SAR) > pipecolic acid metabolism
